# LOC104816538 targets

Organism: Tarenaya hassleriana
Source: PlantRegMap
Method: promoter motif matches that lie in conserved elements or pass the FunTFBS conservation filter

Targets with a functional binding site (FunTFBS) (261):
LOC104813991, LOC104813014, LOC104813339, LOC104807244, LOC104802781, LOC104807002, LOC104804635, LOC104821325, LOC104813015, LOC104818372, LOC104813391, LOC104803651, LOC104813703, LOC104816054, LOC104814636, LOC104811086, LOC104808502, LOC104822700, LOC104826309, LOC104809305, LOC104822802, LOC104812452, LOC104814772, LOC104826079, LOC104805276,
LOC104821522, LOC104817193, LOC104824736, LOC104806765, LOC104812293, LOC104805694, LOC104802830, LOC104819797, LOC104822779, LOC104818832, LOC104824695, LOC104799870, LOC104803317, LOC104821324, LOC104814894, LOC104819774, LOC104812153, LOC104826008, LOC104815607, LOC104798793, LOC104801019, LOC104810632, LOC104822420, LOC104822668, LOC104807926,
LOC104811733, LOC104816551, LOC104812120, LOC104815941, LOC104820952, LOC104805633, LOC104798799, LOC104803748, LOC104798887, LOC104822432, LOC104826170, LOC104826175, LOC104813193, LOC104814934, LOC104802670, LOC104818173, LOC104817236, LOC104823853, LOC104807261, LOC104815532, LOC104808836, LOC104819928, LOC104825305, LOC104821263, LOC104818950,
LOC104812420, LOC104806764, LOC104814741, LOC104809738, LOC104805278, LOC104821203, LOC104806482, LOC104820291, LOC104824382, TRNAC-GCA, LOC104819011, LOC104807226, LOC104806407, LOC104807234, LOC104813122, LOC104822433, LOC104800376, LOC104807470, LOC104807015, LOC104825115, LOC104809661, LOC104805320, LOC104810945, LOC104806697, LOC104815688,
LOC104798961, LOC104826784, LOC104811532, LOC104813373, LOC104819557, LOC104823467, LOC104815534, LOC104815963, LOC104800979, LOC104816495, TRNAT-AGU, LOC104801005, LOC104802148, LOC104807471, LOC104825378, LOC104813839, LOC104817531, LOC104803098, LOC104822304, LOC104825419, LOC104815037, LOC104811506, LOC104820087, LOC104827384, LOC104804636,
LOC104799234, LOC104827752, LOC104815038, LOC104813279, LOC104801687, LOC104808880, LOC104826003, LOC104815226, LOC104802742, LOC104822102, LOC104816093, LOC104825849, LOC104801187, LOC104802266, LOC104820387, LOC104813934, LOC104799189, LOC104809739, LOC104825900, LOC104801212, LOC104806011, LOC104827077, LOC104807233, LOC104812440, LOC104808814,
LOC104813088, LOC104815624, LOC104815442, LOC104799153, LOC104822728, LOC104811064, LOC104816939, LOC104813851, LOC104799376, LOC104823290, LOC104810580, LOC104826268, LOC104814771, LOC104804912, LOC104800628, LOC104826984, LOC104821712, LOC104817237, LOC104815302, LOC104801390, LOC104822891, LOC104815513, LOC104815893, LOC104822610, LOC104807847,
LOC104807840, LOC104818178, LOC104819852, LOC104809028, LOC104811549, LOC104825863, LOC104823230, LOC104812419, TRNAP-UGG, LOC104827036, LOC104805183, LOC104807029, LOC104807442, LOC104802568, LOC104819887, LOC104813006, LOC104804379, LOC104813990, LOC104818280, LOC104806409, LOC104813057, LOC104805319, LOC104816404, LOC104813392, LOC104815942,
LOC104820660, LOC104827394, LOC104809956, LOC104799813, LOC104818219, LOC104806766, LOC104818703, LOC104822142, LOC104811703, LOC104824526, LOC104810581, LOC104826391, LOC104820331, LOC104806119, LOC104825367, LOC104823289, LOC104815645, LOC104814969, LOC104799475, LOC104811645, LOC104819169, LOC104821850, LOC104822292, LOC104809952, LOC104825117,
LOC104827295, LOC104806243, LOC104823177, LOC104817183, LOC104825516, LOC104820495, LOC104826851, LOC104798569, LOC104799354, LOC104803064, LOC104801209, LOC104811287, LOC104819549, LOC104800866, LOC104800868, TRNAG-GCC, LOC104804422, LOC104815254, LOC104818702, LOC104802865, LOC104805521, LOC104804430, LOC104814410, LOC104819851, LOC104819547,
LOC104812083, LOC104801800, LOC104822291, LOC104818652, LOC104827658, LOC104826907, LOC104816121, LOC104808964, LOC104801705, LOC104805240, LOC104812583

Targets with a motif in a conserved element (631):
LOC104816666, LOC104827336, LOC104809147, LOC104823122, LOC104822067, LOC104826955, LOC104825342, LOC104812331, LOC104812366, LOC104806840, LOC104801168, TRNAL-CAG, LOC104816091, LOC104826738, LOC104818884, LOC104819771, LOC104802691, LOC104807057, LOC104802912, LOC104813219, LOC104806832, LOC104817781, LOC104805217, LOC104826737, LOC104814494,
LOC104813357, LOC104820965, TRNAG-CCC, LOC104802077, LOC104826136, LOC104816457, LOC104806727, LOC104822781, LOC104802254, LOC104814472, LOC104811305, LOC104821595, LOC104818820, LOC104816760, LOC104820391, LOC104824738, LOC104810489, LOC104802824, LOC104801054, LOC104813812, LOC104814913, LOC104810955, LOC104819281, LOC104809304, LOC104824094,
LOC104821148, LOC104806296, LOC104807789, LOC104808097, LOC104801823, LOC104811311, LOC104815937, LOC104801241, LOC104822455, LOC104810535, LOC104826038, LOC104824117, LOC104812364, LOC104807433, LOC104798441, LOC104803554, LOC104807459, LOC104810714, LOC104823391, LOC104815431, LOC104814755, LOC104801946, LOC104812094, LOC104813758, LOC104808244,
LOC104815701, LOC104808091, LOC104820627, LOC104822060, LOC104809395, LOC104812059, LOC104823880, LOC104806577, LOC104809526, LOC104804811, LOC104827477, LOC104800837, LOC104802756, LOC104812351, LOC104819303, LOC104813679, LOC104816839, LOC104826378, LOC104803223, LOC104817497, LOC104808722, LOC104818214, LOC104819910, LOC104821177, LOC104815274,
LOC104825896, LOC104801438, LOC104816487, LOC104826123, LOC104817981, LOC104819155, LOC104803963, LOC104825805, LOC104822741, LOC104814638, LOC104826160, LOC104812737, LOC104812233, LOC104802696, LOC104814862, LOC104816257, LOC104819642, LOC104815643, LOC104801290, LOC104798628, LOC104824912, LOC104810742, LOC104817472, LOC104806204, LOC104812129,
LOC104814496, LOC104815212, LOC104822979, LOC104815124, LOC104798643, LOC104809472, LOC104819335, LOC104823265, LOC104826852, LOC104821558, LOC104800110, LOC104798572, LOC104800624, LOC104812764, LOC104810926, LOC104799616, LOC104800964, LOC104814839, LOC104824142, LOC104805377, LOC104819760, LOC104814376, LOC104822493, LOC104812443, LOC104798509,
LOC104820215, LOC104821313, LOC104802348, LOC104805981, LOC104807341, LOC104804156, LOC104826295, LOC104817051, LOC104820773, LOC104810389, LOC104801138, LOC104799648, LOC104814990, LOC104826981, LOC104823892, LOC104823306, LOC104814783, LOC104802761, LOC104812919, LOC104816099, LOC104822664, LOC104799995, LOC104800128, LOC104804920, LOC104819264,
LOC104821635, LOC104813491, LOC104815998, LOC104822630, LOC104809967, LOC104809065, LOC104819389, LOC104813794, LOC104798995, LOC104803233, LOC104811514, LOC104805139, LOC104802639, LOC104816206, LOC104826874, LOC104802178, LOC104798615, LOC104818354, LOC104802822, LOC104819855, LOC104824542, LOC104807027, LOC104812184, LOC104806531, LOC104816332,
LOC104817424, LOC104810050, LOC104805613, LOC104800147, LOC104808428, LOC104803514, LOC104816360, LOC104816547, LOC104804545, LOC104818244, LOC104811692, LOC104819686, LOC104826516, LOC104809412, LOC104800593, LOC104798416, LOC104813899, LOC104801179, LOC104812662, LOC104809984, LOC104800446, LOC104806981, LOC104820590, LOC104801910, LOC104811581,
LOC104820746, LOC104801266, LOC104823257, LOC104808027, LOC104807397, LOC104807342, LOC104801081, LOC104827288, LOC104814704, LOC104820900, LOC104825579, LOC104810973, LOC104818050, LOC104811711, LOC104799607, LOC104826061, LOC104827094, LOC104826504, LOC104816409, LOC104806806, LOC104821535, LOC104822069, LOC104811687, LOC104803437, LOC104813512,
LOC104810848, LOC104822074, LOC104802271, LOC104805413, LOC104827401, LOC104825610, LOC104798840, LOC104820808, LOC104806112, LOC104821621, LOC104824009, TRNAM-CAU, LOC104816483, LOC104809826, LOC104815580, LOC104802684, LOC104802927, LOC104827118, LOC104822676, LOC104807899, LOC104809909, LOC104806485, LOC104811099, TRNAS-UGA, LOC104812445,
LOC104812475, LOC104821805, LOC104826597, LOC104816619, LOC104819875, LOC104801227, LOC104799814, LOC104799498, LOC104802482, LOC104801850, LOC104821861, LOC104822629, LOC104815470, LOC104818493, LOC104824375, LOC104807855, LOC104821310, LOC104801280, LOC104812733, LOC104811451, LOC104806447, LOC104820901, LOC104803896, LOC104827603, LOC104812416,
LOC104801769, LOC104814798, LOC104800916, LOC104811280, LOC104818218, TRNAV-AAC, LOC104817449, LOC104814699, LOC104802372, LOC104809754, LOC104818221, LOC104802501, LOC104824541, LOC104808225, LOC104805136, LOC104802806, LOC104815541, LOC104823696, LOC104815437, LOC104803849, LOC104814283, LOC104805331, LOC104807573, LOC104816097, LOC104804176,
LOC104822536, LOC104809354, LOC104814295, LOC104805168, LOC104823505, LOC104801873, LOC104824911, LOC104819519, LOC104798456, LOC104818224, LOC104821904, LOC104800580, LOC104824564, LOC104798519, LOC104811804, LOC104804689, LOC104819509, LOC104826639, LOC104815215, LOC104813981, LOC104826348, LOC104813113, LOC104827422, LOC104822340, LOC104819757,
LOC104827356, LOC104809959, LOC104803557, LOC104816605, LOC104824951, TRNAY-GUA, LOC104815692, LOC104806756, LOC104816803, LOC104820150, LOC104800430, LOC104806115, LOC104814957, LOC104825083, LOC104824508, LOC104814436, LOC104818492, LOC104810861, LOC104805951, LOC104803345, LOC104817784, LOC104805387, LOC104803877, LOC104825287, LOC104798677,
LOC104801159, LOC104815698, LOC104804747, LOC104823246, LOC104823215, LOC104810851, LOC104798467, LOC104810365, LOC104807325, LOC104807657, LOC104799170, LOC104803401, LOC104817316, LOC104813319, LOC104802435, LOC104817195, LOC104811851, LOC104801284, LOC104820158, LOC104827249, LOC104807696, LOC104822893, LOC104801229, LOC104803509, LOC104820666,
LOC104803021, LOC104799386, LOC104803571, LOC104807680, LOC104809571, LOC104820190, LOC104826090, LOC104814247, LOC104799190, LOC104825174, LOC104812814, LOC104805984, LOC104808619, LOC104821973, LOC104816895, LOC104824401, LOC104814612, LOC104801339, LOC104802199, LOC104808636, LOC104806692, LOC104823447, LOC104798618, LOC104810810, LOC104821906,
LOC104803583, LOC104814204, LOC104817488, LOC104827734, LOC104808929, LOC104819691, LOC104810375, LOC104824318, LOC104805917, LOC104804582, LOC104822261, LOC104798621, LOC104821561, LOC104817435, LOC104801678, LOC104819874, LOC104800838, LOC104823182, LOC104801394, LOC104818837, LOC104816896, LOC104809845, LOC104817466, LOC104801288, LOC104802261,
LOC104812013, LOC104809859, LOC104821911, LOC104825078, LOC104812126, LOC104823449, LOC104812640, LOC104815959, LOC104823944, LOC104812766, LOC104803889, LOC104818700, LOC104808641, LOC104814138, LOC104803806, LOC104805275, LOC104806354, LOC104812242, LOC104799866, LOC104815033, LOC104799387, LOC104813675, LOC104820750, LOC104814364, LOC104822614,
LOC104818839, LOC104812225, LOC104826159, LOC104806805, LOC104824058, LOC104813429, LOC104802779, LOC104801685, LOC104816147, LOC104820015, LOC104816534, LOC104802312, LOC104814829, LOC104810925, LOC104811759, LOC104822632, LOC104804128, LOC104812144, LOC104811627, LOC104799337, LOC104818736, LOC104814395, LOC104805184, LOC104816151, LOC104824807,
LOC104805528, LOC104827112, LOC104825773, LOC104817462, LOC104798691, LOC104820299, LOC104802831, LOC104804908, LOC104808573, LOC104808092, LOC104822565, LOC104802750, LOC104823304, LOC104820845, LOC104812740, LOC104821994, LOC104814947, LOC104807416, LOC104808679, LOC104818482, LOC104826923, LOC104805579, LOC104819157, LOC104814396, LOC104824893,
LOC104811037, LOC104817175, LOC104805277, LOC104803093, LOC104807897, LOC104798938, LOC104813772, LOC104811547, LOC104819699, LOC104804096, LOC104822112, LOC104804012, LOC104817303, LOC104823435, LOC104801506, LOC104808965, LOC104808607, LOC104804752, LOC104817755, LOC104821008, LOC104814074, LOC104821829, LOC104807064, LOC104809056, LOC104813677,
LOC104804583, LOC104800632, LOC104812797, LOC104817063, LOC104826311, LOC104824478, LOC104827476, LOC104798696, LOC104805162, LOC104809973, LOC104799053, LOC104808095, LOC104807040, LOC104807968, LOC104822411, LOC104819906, LOC104803607, LOC104826729, LOC104813813, LOC104815960, LOC104812713, LOC104825109, LOC104820110, LOC104802959, LOC104814474,
LOC104819804, LOC104805952, LOC104820653, LOC104801157, LOC104826550, LOC104821131, LOC104808815, LOC104824534, TRNAT-CGU, LOC104822564, LOC104820218, LOC104816691, LOC104824025, LOC104815497, LOC104814358, LOC104820589, LOC104802823, LOC104803809, LOC104817408, LOC104814827, LOC104809870, LOC104818544, LOC104798560, LOC104823879, LOC104812999,
LOC104825966, LOC104799704, LOC104811708, LOC104824007, LOC104804079, LOC104825968, LOC104814397, LOC104807599, LOC104815257, LOC104798968, LOC104815632, LOC104803590, LOC104819778, LOC104812638, LOC104812324, LOC104814682, LOC104799257, LOC104802827, LOC104806715, LOC104813619, LOC104807348, LOC104818850, LOC104811518, LOC104814641, LOC104803214,
LOC104823469, LOC104805419, LOC104826004, LOC104826459, LOC104815543, LOC104800364

Product: trihelix transcription factor ASIL2
